Clusters of the STRING functional association network
Organism: Eucalyptus grandis

Chitinase II: EUGRSUZ_L01476, EUGRSUZ_L00614, EUGRSUZ_C00398, A0A059CLD7, EUGRSUZ_C00383
Chitinase Cts1-like, and Glycosyl hydrolase family 81, C-terminal domain: EUGRSUZ_L01293, EUGRSUZ_L01292, A0A058ZU32, EUGRSUZ_L01290, EUGRSUZ_K00308, EUGRSUZ_K00311, EUGRSUZ_K00313, EUGRSUZ_I02115, EUGRSUZ_I02117, EUGRSUZ_I02114, EUGRSUZ_I02113, EUGRSUZ_H04884, EUGRSUZ_E00090, EUGRSUZ_E00089, EUGRSUZ_E00091, EUGRSUZ_E00086, EUGRSUZ_A02680
Chitinase class I, and Allergen V5/Tpx-1-related, conserved site: EUGRSUZ_L01796, EUGRSUZ_L00937, A0A058ZUA6, EUGRSUZ_L00938, A0A058ZVI4, EUGRSUZ_L00939, EUGRSUZ_K00916, EUGRSUZ_J01459, EUGRSUZ_J02518, EUGRSUZ_J02519, EUGRSUZ_I01495, EUGRSUZ_I01953, EUGRSUZ_I02267, EUGRSUZ_I02242, EUGRSUZ_I02269, EUGRSUZ_I02240, EUGRSUZ_I02271, EUGRSUZ_I02246, EUGRSUZ_I02509, EUGRSUZ_H00322, EUGRSUZ_H00455, EUGRSUZ_H00320, EUGRSUZ_H00329, EUGRSUZ_H04034, EUGRSUZ_G01181, EUGRSUZ_E00367, EUGRSUZ_D01546, EUGRSUZ_D01543, EUGRSUZ_D01572, EUGRSUZ_D01570, EUGRSUZ_C02418
Chitinase class I: EUGRSUZ_L01796, A0A058ZUA6, A0A058ZVI4, EUGRSUZ_L00939, EUGRSUZ_I01953, EUGRSUZ_I02267, EUGRSUZ_I02242, EUGRSUZ_I02269, EUGRSUZ_I02240, EUGRSUZ_I02246, EUGRSUZ_I02509, EUGRSUZ_H00322, EUGRSUZ_H00455, EUGRSUZ_H00320, EUGRSUZ_H00329, EUGRSUZ_H04034
Chitinase class I: EUGRSUZ_L01796, A0A058ZUA6, A0A058ZVI4, EUGRSUZ_I01953, EUGRSUZ_I02267, EUGRSUZ_I02242, EUGRSUZ_I02269, EUGRSUZ_I02246, EUGRSUZ_H00322, EUGRSUZ_H00455, EUGRSUZ_H04034
Chitinase class I: EUGRSUZ_L01796, A0A058ZUA6, EUGRSUZ_I01953, EUGRSUZ_I02267, EUGRSUZ_I02242, EUGRSUZ_I02246
Glycoside hydrolase, family 19, and Glycoside hydrolase family 1, active site: EUGRSUZ_L00937, EUGRSUZ_L00938, EUGRSUZ_K00916, EUGRSUZ_J01459, EUGRSUZ_J02518, EUGRSUZ_J02519, EUGRSUZ_I01495, EUGRSUZ_I02271, EUGRSUZ_E00367, EUGRSUZ_D01543, EUGRSUZ_C02418
Glycoside hydrolase family 1, active site, and Glycoside hydrolase, family 19: EUGRSUZ_K00916, EUGRSUZ_J01459, EUGRSUZ_J02518, EUGRSUZ_I01495, EUGRSUZ_I02271, EUGRSUZ_E00367
Calcineurin-like phosphoesterase, and Dynamin, GTPase region, conserved site: EUGRSUZ_K00733, EUGRSUZ_K01436, EUGRSUZ_K02050, EUGRSUZ_K02729, EUGRSUZ_K02728, EUGRSUZ_J01196, EUGRSUZ_J01197, EUGRSUZ_J01195, EUGRSUZ_J01199, EUGRSUZ_J03131, EUGRSUZ_I01304, EUGRSUZ_I01297, EUGRSUZ_I01298, EUGRSUZ_I01302, EUGRSUZ_I01601, EUGRSUZ_I01300, EUGRSUZ_H00034, EUGRSUZ_H00792, EUGRSUZ_H01162, EUGRSUZ_H02789, EUGRSUZ_H02775, EUGRSUZ_H02774, EUGRSUZ_H04436, EUGRSUZ_G01980, EUGRSUZ_G02102, EUGRSUZ_F00777, EUGRSUZ_F00806, EUGRSUZ_F00774, EUGRSUZ_F00772, EUGRSUZ_F01848, EUGRSUZ_E00318, EUGRSUZ_F04481, EUGRSUZ_E00305, EUGRSUZ_E00429, EUGRSUZ_E01417, EUGRSUZ_E02857, EUGRSUZ_E02854, EUGRSUZ_E02856, EUGRSUZ_E02858, EUGRSUZ_E02855, EUGRSUZ_E02859, EUGRSUZ_D01169, EUGRSUZ_C02209, EUGRSUZ_B02787, EUGRSUZ_B03168, EUGRSUZ_B03170, EUGRSUZ_A01359, EUGRSUZ_A01514, EUGRSUZ_A01360, EUGRSUZ_A01510, EUGRSUZ_A01515, EUGRSUZ_A01512, EUGRSUZ_A01361, EUGRSUZ_A01511, EUGRSUZ_A01516, EUGRSUZ_A02298, EUGRSUZ_A02299, EUGRSUZ_A02300, EUGRSUZ_A02878
Calcineurin-like phosphoesterase, and Dynamin, GTPase region, conserved site: EUGRSUZ_K00733, EUGRSUZ_K02050, EUGRSUZ_K02729, EUGRSUZ_K02728, EUGRSUZ_J01196, EUGRSUZ_J01197, EUGRSUZ_J01195, EUGRSUZ_J01199, EUGRSUZ_I01304, EUGRSUZ_I01297, EUGRSUZ_I01298, EUGRSUZ_I01302, EUGRSUZ_I01601, EUGRSUZ_I01300, EUGRSUZ_H00034, EUGRSUZ_H00792, EUGRSUZ_H01162, EUGRSUZ_H02789, EUGRSUZ_H02775, EUGRSUZ_H02774, EUGRSUZ_H04436, EUGRSUZ_G01980, EUGRSUZ_G02102, EUGRSUZ_F00777, EUGRSUZ_F00806, EUGRSUZ_F00774, EUGRSUZ_F00772, EUGRSUZ_E00318, EUGRSUZ_E00305, EUGRSUZ_E01417, EUGRSUZ_E02857, EUGRSUZ_E02854, EUGRSUZ_E02856, EUGRSUZ_E02858, EUGRSUZ_E02855, EUGRSUZ_E02859, EUGRSUZ_D01169, EUGRSUZ_C02209, EUGRSUZ_B02787, EUGRSUZ_B03168, EUGRSUZ_B03170, EUGRSUZ_A01514, EUGRSUZ_A01510, EUGRSUZ_A01515, EUGRSUZ_A01512, EUGRSUZ_A01511, EUGRSUZ_A01516, EUGRSUZ_A02298, EUGRSUZ_A02299, EUGRSUZ_A02300, EUGRSUZ_A02878
Purple acid phosphatase, N-terminal, and Dynamin, GTPase region, conserved site: EUGRSUZ_K00733, EUGRSUZ_K02050, EUGRSUZ_K02729, EUGRSUZ_K02728, EUGRSUZ_J01196, EUGRSUZ_J01197, EUGRSUZ_J01195, EUGRSUZ_J01199, EUGRSUZ_I01304, EUGRSUZ_I01297, EUGRSUZ_I01298, EUGRSUZ_I01302, EUGRSUZ_I01601, EUGRSUZ_I01300, EUGRSUZ_H00034, EUGRSUZ_H00792, EUGRSUZ_H01162, EUGRSUZ_H02789, EUGRSUZ_H02775, EUGRSUZ_H02774, EUGRSUZ_H04436, EUGRSUZ_G01980, EUGRSUZ_G02102, EUGRSUZ_F00777, EUGRSUZ_F00806, EUGRSUZ_F00774, EUGRSUZ_F00772, EUGRSUZ_E00318, EUGRSUZ_E00305, EUGRSUZ_D01169, EUGRSUZ_B02787, EUGRSUZ_B03168, EUGRSUZ_B03170, EUGRSUZ_A01514, EUGRSUZ_A01510, EUGRSUZ_A01515, EUGRSUZ_A01512, EUGRSUZ_A01511, EUGRSUZ_A01516, EUGRSUZ_A02298, EUGRSUZ_A02878
Purple acid phosphatase, N-terminal, and Dynamin, GTPase region, conserved site: EUGRSUZ_K02729, EUGRSUZ_K02728, EUGRSUZ_J01196, EUGRSUZ_J01197, EUGRSUZ_J01195, EUGRSUZ_J01199, EUGRSUZ_I01304, EUGRSUZ_I01297, EUGRSUZ_I01298, EUGRSUZ_I01302, EUGRSUZ_I01300, EUGRSUZ_H00034, EUGRSUZ_H00792, EUGRSUZ_H01162, EUGRSUZ_H02789, EUGRSUZ_H02775, EUGRSUZ_H02774, EUGRSUZ_H04436, EUGRSUZ_G01980, EUGRSUZ_G02102, EUGRSUZ_F00777, EUGRSUZ_F00806, EUGRSUZ_F00774, EUGRSUZ_F00772, EUGRSUZ_E00318, EUGRSUZ_E00305, EUGRSUZ_D01169, EUGRSUZ_B02787, EUGRSUZ_B03168, EUGRSUZ_B03170, EUGRSUZ_A01514, EUGRSUZ_A01511, EUGRSUZ_A01516, EUGRSUZ_A02298, EUGRSUZ_A02878
Purple acid phosphatase, N-terminal: EUGRSUZ_K02729, EUGRSUZ_K02728, EUGRSUZ_J01196, EUGRSUZ_J01197, EUGRSUZ_J01195, EUGRSUZ_J01199, EUGRSUZ_I01304, EUGRSUZ_I01297, EUGRSUZ_I01298, EUGRSUZ_I01302, EUGRSUZ_I01300, EUGRSUZ_H00792, EUGRSUZ_H01162, EUGRSUZ_H02789, EUGRSUZ_H02775, EUGRSUZ_H02774, EUGRSUZ_G02102, EUGRSUZ_F00777, EUGRSUZ_F00806, EUGRSUZ_F00774, EUGRSUZ_F00772, EUGRSUZ_D01169, EUGRSUZ_B02787, EUGRSUZ_B03168, EUGRSUZ_B03170, EUGRSUZ_A02298, EUGRSUZ_A02878
Purple acid phosphatase, N-terminal: EUGRSUZ_K02729, EUGRSUZ_K02728, EUGRSUZ_J01196, EUGRSUZ_J01197, EUGRSUZ_J01195, EUGRSUZ_J01199, EUGRSUZ_I01304, EUGRSUZ_I01297, EUGRSUZ_I01298, EUGRSUZ_I01302, EUGRSUZ_I01300, EUGRSUZ_H00792, EUGRSUZ_H02789, EUGRSUZ_G02102, EUGRSUZ_F00777, EUGRSUZ_F00806, EUGRSUZ_F00774, EUGRSUZ_F00772, EUGRSUZ_D01169, EUGRSUZ_B02787, EUGRSUZ_B03168, EUGRSUZ_B03170
Purple acid phosphatase, N-terminal: EUGRSUZ_K02729, EUGRSUZ_K02728, EUGRSUZ_J01196, EUGRSUZ_J01197, EUGRSUZ_J01199, EUGRSUZ_I01304, EUGRSUZ_I01297, EUGRSUZ_I01298, EUGRSUZ_I01302, EUGRSUZ_H02789, EUGRSUZ_G02102, EUGRSUZ_F00777, EUGRSUZ_F00774, EUGRSUZ_D01169, EUGRSUZ_B02787, EUGRSUZ_B03168, EUGRSUZ_B03170
Purple acid Phosphatase, N-terminal domain: EUGRSUZ_K02729, EUGRSUZ_K02728, EUGRSUZ_I01304, EUGRSUZ_F00777, EUGRSUZ_F00774, EUGRSUZ_B03168
Mixed, incl. Purple acid phosphatase, Fn3-like domain, and Mitochondrial fission: EUGRSUZ_J01197, EUGRSUZ_J01199, EUGRSUZ_I01302, EUGRSUZ_H02789, EUGRSUZ_G02102, EUGRSUZ_B02787
Mixed, incl. Low psii accumulation1 / Rep27, and Probable inactive purple acid phosphatase 14/16/28/29: EUGRSUZ_H01162, EUGRSUZ_H02775, EUGRSUZ_H02774, EUGRSUZ_A02298, EUGRSUZ_A02878
Purple acid phosphatase-like, and Magnesium transporter NIPA: EUGRSUZ_H00034, EUGRSUZ_G01980, EUGRSUZ_A01514, EUGRSUZ_A01511, EUGRSUZ_A01516
Purple acid phosphatase-like, and Formation of the cornified envelope: EUGRSUZ_K00733, EUGRSUZ_K02050, EUGRSUZ_I01601, EUGRSUZ_A01510, EUGRSUZ_A01515, EUGRSUZ_A01512
Probable inactive purple acid phosphatase 14/16/28/29: EUGRSUZ_E01417, EUGRSUZ_E02854, EUGRSUZ_E02858, EUGRSUZ_C02209, EUGRSUZ_A02299, EUGRSUZ_A02300
Mixed, incl. NRT1/PTR family, and Eukaryotic aspartyl protease: EUGRSUZ_J03131, EUGRSUZ_F01848, EUGRSUZ_F04481, EUGRSUZ_E00429, EUGRSUZ_A01359
Thaumatin family, and Venom allergen 5-like: EUGRSUZ_L02491, EUGRSUZ_K00873, EUGRSUZ_J02440, EUGRSUZ_J02442, EUGRSUZ_J02445, EUGRSUZ_J02443, EUGRSUZ_I00363, EUGRSUZ_I01898, EUGRSUZ_H00975, EUGRSUZ_H02292, EUGRSUZ_H03863, EUGRSUZ_H03865, EUGRSUZ_H03864, EUGRSUZ_G01446, EUGRSUZ_F00728, EUGRSUZ_F03937, EUGRSUZ_F03940, EUGRSUZ_E00557, EUGRSUZ_E00560, EUGRSUZ_E00561, EUGRSUZ_E01385, EUGRSUZ_E01381, EUGRSUZ_D01698, EUGRSUZ_D01887, EUGRSUZ_D01893, EUGRSUZ_D01897, EUGRSUZ_D01904, EUGRSUZ_D01892, EUGRSUZ_D01888, EUGRSUZ_D01894, EUGRSUZ_D01898, EUGRSUZ_D01900, EUGRSUZ_D01890, EUGRSUZ_D01899, EUGRSUZ_D02602, EUGRSUZ_C00082, EUGRSUZ_C00080, EUGRSUZ_A00999, EUGRSUZ_A01612, EUGRSUZ_A01617, EUGRSUZ_A02836
Thaumatin family, and Amidohydrolase: EUGRSUZ_L02491, EUGRSUZ_K00873, EUGRSUZ_J02443, EUGRSUZ_I00363, EUGRSUZ_I01898, EUGRSUZ_H00975, EUGRSUZ_H02292, EUGRSUZ_H03863, EUGRSUZ_H03865, EUGRSUZ_H03864, EUGRSUZ_G01446, EUGRSUZ_F00728, EUGRSUZ_F03937, EUGRSUZ_F03940, EUGRSUZ_E00557, EUGRSUZ_E00560, EUGRSUZ_E00561, EUGRSUZ_E01385, EUGRSUZ_E01381, EUGRSUZ_D01698, EUGRSUZ_D01887, EUGRSUZ_D01893, EUGRSUZ_D01897, EUGRSUZ_D01904, EUGRSUZ_D01892, EUGRSUZ_D01888, EUGRSUZ_D01894, EUGRSUZ_D01898, EUGRSUZ_D01900, EUGRSUZ_D01890, EUGRSUZ_D01899, EUGRSUZ_D02602, EUGRSUZ_A00999, EUGRSUZ_A01612, EUGRSUZ_A01617, EUGRSUZ_A02836
Mixed, incl. Thaumatin family, and Amidohydrolase: EUGRSUZ_K00873, EUGRSUZ_H02292, EUGRSUZ_H03863, EUGRSUZ_G01446, EUGRSUZ_D01698, EUGRSUZ_D01887, EUGRSUZ_D01893, EUGRSUZ_D01904, EUGRSUZ_D01888, EUGRSUZ_D01898, EUGRSUZ_D01900, EUGRSUZ_D02602, EUGRSUZ_A00999, EUGRSUZ_A01617, EUGRSUZ_A02836
Mixed, incl. Amidohydrolase, and Thaumatin family: EUGRSUZ_K00873, EUGRSUZ_H02292, EUGRSUZ_H03863, EUGRSUZ_G01446, EUGRSUZ_D01698, EUGRSUZ_D01888, EUGRSUZ_D01898, EUGRSUZ_D02602, EUGRSUZ_A01617, EUGRSUZ_A02836
Mixed, incl. Zinc finger, Dof-type, and ABC transporters: EUGRSUZ_K00873, EUGRSUZ_H02292, EUGRSUZ_G01446, EUGRSUZ_D01698, EUGRSUZ_A02836
Thaumatin family: EUGRSUZ_L02491, EUGRSUZ_J02443, EUGRSUZ_I00363, EUGRSUZ_I01898, EUGRSUZ_F00728, EUGRSUZ_F03937, EUGRSUZ_F03940, EUGRSUZ_E00557, EUGRSUZ_E00560, EUGRSUZ_E00561, EUGRSUZ_E01385, EUGRSUZ_E01381, EUGRSUZ_D01897, EUGRSUZ_D01890, EUGRSUZ_D01899, EUGRSUZ_A01612
Thaumatin family: EUGRSUZ_J02443, EUGRSUZ_I00363, EUGRSUZ_I01898, EUGRSUZ_F03937, EUGRSUZ_F03940, EUGRSUZ_E00557, EUGRSUZ_E00560, EUGRSUZ_E00561, EUGRSUZ_E01385, EUGRSUZ_E01381, EUGRSUZ_D01897
Thaumatin family: EUGRSUZ_J02443, EUGRSUZ_I01898, EUGRSUZ_F03940, EUGRSUZ_E00557, EUGRSUZ_E00560, EUGRSUZ_E00561
Thaumatin family, and Thaumatin, conserved site: EUGRSUZ_I00363, EUGRSUZ_F03937, EUGRSUZ_E01385, EUGRSUZ_E01381, EUGRSUZ_D01897
Mixed, incl. Nonaspanin (TM9SF), and Transmembrane protein GPR107/GPR108-like: EUGRSUZ_L01578, A0A058ZT59, EUGRSUZ_K00930, EUGRSUZ_K01364, EUGRSUZ_K02277, EUGRSUZ_K02296, EUGRSUZ_K02294, EUGRSUZ_K02293, EUGRSUZ_K02724, EUGRSUZ_K02700, EUGRSUZ_J00109, EUGRSUZ_J01460, EUGRSUZ_J02949, EUGRSUZ_I02712, EUGRSUZ_H00588, EUGRSUZ_H02504, EUGRSUZ_H02505, EUGRSUZ_H03077, EUGRSUZ_H03209, EUGRSUZ_H04109, EUGRSUZ_G01710, EUGRSUZ_G02064, EUGRSUZ_G02063, A0A059BN71, EUGRSUZ_F02129, EUGRSUZ_F02586, EUGRSUZ_F02454, EUGRSUZ_F03056, EUGRSUZ_F03106, EUGRSUZ_F03131, EUGRSUZ_F03733, EUGRSUZ_E00171, EUGRSUZ_E01745, EUGRSUZ_E04050, EUGRSUZ_E04054, EUGRSUZ_D01334, EUGRSUZ_C00344, EUGRSUZ_C00416, EUGRSUZ_C00422, EUGRSUZ_C00224, EUGRSUZ_C00583, EUGRSUZ_C00920, EUGRSUZ_C01813, EUGRSUZ_C02604, EUGRSUZ_C03937, A0A059CWT3, EUGRSUZ_C04373, EUGRSUZ_B00324, EUGRSUZ_B00320, EUGRSUZ_B04024, EUGRSUZ_A00768, EUGRSUZ_A00750, EUGRSUZ_A00763, EUGRSUZ_A00954, EUGRSUZ_A00770, EUGRSUZ_A00955, EUGRSUZ_A00958
Mixed, incl. Transmembrane protein GPR107/GPR108-like, and Mitochondrial ATP synthase g subunit: EUGRSUZ_L01578, A0A058ZT59, EUGRSUZ_K00930, EUGRSUZ_K01364, EUGRSUZ_K02277, EUGRSUZ_K02724, EUGRSUZ_K02700, EUGRSUZ_J00109, EUGRSUZ_J01460, EUGRSUZ_J02949, EUGRSUZ_I02712, EUGRSUZ_H02504, EUGRSUZ_H02505, EUGRSUZ_H03077, EUGRSUZ_H03209, EUGRSUZ_G01710, A0A059BN71, EUGRSUZ_F02129, EUGRSUZ_F02586, EUGRSUZ_F02454, EUGRSUZ_F03056, EUGRSUZ_F03106, EUGRSUZ_F03733, EUGRSUZ_E04050, EUGRSUZ_E04054, EUGRSUZ_D01334, EUGRSUZ_C00920, EUGRSUZ_C03937, EUGRSUZ_B00324, EUGRSUZ_B00320, EUGRSUZ_A00768, EUGRSUZ_A00750, EUGRSUZ_A00763, EUGRSUZ_A00954, EUGRSUZ_A00770, EUGRSUZ_A00955
Mixed, incl. Transmembrane protein GPR107/GPR108-like, and Mitochondrial ATP synthase g subunit: EUGRSUZ_L01578, EUGRSUZ_K00930, EUGRSUZ_K01364, EUGRSUZ_K02277, EUGRSUZ_K02700, EUGRSUZ_J00109, EUGRSUZ_I02712, EUGRSUZ_H02504, EUGRSUZ_H02505, EUGRSUZ_H03077, EUGRSUZ_H03209, EUGRSUZ_G01710, A0A059BN71, EUGRSUZ_F02129, EUGRSUZ_F02586, EUGRSUZ_F02454, EUGRSUZ_F03106, EUGRSUZ_F03733, EUGRSUZ_E04054, EUGRSUZ_C00920, EUGRSUZ_C03937, EUGRSUZ_B00324, EUGRSUZ_B00320, EUGRSUZ_A00768, EUGRSUZ_A00750, EUGRSUZ_A00763, EUGRSUZ_A00954, EUGRSUZ_A00770, EUGRSUZ_A00955
Mixed, incl. Transmembrane protein GPR107/GPR108-like, and Mitochondrial ATP synthase g subunit: EUGRSUZ_L01578, EUGRSUZ_K00930, EUGRSUZ_K01364, EUGRSUZ_K02277, EUGRSUZ_J00109, EUGRSUZ_I02712, EUGRSUZ_F02129, EUGRSUZ_F02586, EUGRSUZ_F02454, EUGRSUZ_F03106, EUGRSUZ_F03733, EUGRSUZ_E04054, EUGRSUZ_C00920, EUGRSUZ_C03937, EUGRSUZ_A00768, EUGRSUZ_A00763, EUGRSUZ_A00954, EUGRSUZ_A00770, EUGRSUZ_A00955
Mitochondrial ATP synthase g subunit, and Profilin: EUGRSUZ_L01578, EUGRSUZ_F03106, EUGRSUZ_E04054, EUGRSUZ_C00920, EUGRSUZ_C03937, EUGRSUZ_A00768
Lung seven transmembrane receptor, and Nitrogen regulatory PII-like, alpha/beta: EUGRSUZ_K02277, EUGRSUZ_F02129, EUGRSUZ_F02454, EUGRSUZ_A00763, EUGRSUZ_A00955
NADH-ubiquinone reductase complex 1 MLRQ subunit, and MADS SRF-like: EUGRSUZ_H02504, EUGRSUZ_H02505, EUGRSUZ_G01710, A0A059BN71, EUGRSUZ_B00324, EUGRSUZ_B00320
Tepsin, ENTH/VHS domain, and PSP, proline-rich: EUGRSUZ_K02724, EUGRSUZ_J01460, EUGRSUZ_J02949, EUGRSUZ_F03056, EUGRSUZ_E04050
Nonaspanin (TM9SF), and Prolamin-like: EUGRSUZ_K02296, EUGRSUZ_K02294, EUGRSUZ_K02293, EUGRSUZ_H00588, EUGRSUZ_H04109, EUGRSUZ_G02064, EUGRSUZ_G02063, EUGRSUZ_F03131, EUGRSUZ_E00171, EUGRSUZ_E01745, EUGRSUZ_C00344, EUGRSUZ_C00416, EUGRSUZ_C00422, EUGRSUZ_C00224, EUGRSUZ_C00583, EUGRSUZ_C01813, EUGRSUZ_C02604, A0A059CWT3, EUGRSUZ_C04373, EUGRSUZ_B04024, EUGRSUZ_A00958
